Riboflavin biosynthesis in Linderina pennispora

Class: Cofactor biosynthesis. Proteins placed by automatic annotation (unreviewed entries).

Sub-pathway: 2-hydroxy-3-oxobutyl phosphate from D-ribulose 5-phosphate
Step 1 of 1: 3,4-dihydroxy-2-butanone-4-phosphate synthase (EC 4.1.99.12). Genes: DL89DRAFT_256215 (A0A1Y1WCR4)
  D-ribulose 5-phosphate = (2S)-2-hydroxy-3-oxobutyl phosphate + formate + H(+) [RHEA:18457]

Sub-pathway: riboflavin from 2-hydroxy-3-oxobutyl phosphate and 5-amino-6-(D-ribitylamino)uracil
Step 1 of 2: 6,7-dimethyl-8-ribityllumazine synthase (EC 2.5.1.78). Genes: DL89DRAFT_267092 (A0A1Y1WBT3), DL89DRAFT_144495 (A0A1Y1WBU3), DL89DRAFT_267090 (A0A1Y1WCQ0)
  (2S)-2-hydroxy-3-oxobutyl phosphate + 5-amino-6-(D-ribitylamino)uracil = 6,7-dimethyl-8-(1-D-ribityl)lumazine + phosphate + 2 H2O + H(+) [RHEA:26152]
